A KEGG organism pathway
Organism: Lentilactobacillus parabuchneri (Prokaryotes > Bacteria > Bacilli > Lentilactobacillus)
Projected from a reference pathway through KEGG orthologs, so not all of it need apply to this organism.

## Reactions
* (S)-3-Hydroxyhexadecanoyl-CoA <=> 3-Oxopalmitoyl-CoA. (S)-3-Hydroxyhexadecanoyl-CoA + NAD+ <=> 3-Oxopalmitoyl-CoA + NADH + H+ (R04737, EC 1.1.1.35). Catalysed by 3-hydroxyacyl-CoA dehydrogenase: FAM21731_00990, FAM21731_01947, FAM21731_01107.
* (S)-3-Hydroxytetradecanoyl-CoA <=> 3-Oxotetradecanoyl-CoA. (S)-3-Hydroxytetradecanoyl-CoA + NAD+ <=> 3-Oxotetradecanoyl-CoA + NADH (R04739, EC 1.1.1.35). Catalysed by 3-hydroxyacyl-CoA dehydrogenase: FAM21731_00990, FAM21731_01947, FAM21731_01107.
* (S)-3-Hydroxydodecanoyl-CoA <=> 3-Oxododecanoyl-CoA. (S)-3-Hydroxydodecanoyl-CoA + NAD+ <=> 3-Oxododecanoyl-CoA + NADH + H+ (R04741, EC 1.1.1.35). Catalysed by 3-hydroxyacyl-CoA dehydrogenase: FAM21731_00990, FAM21731_01947, FAM21731_01107.
* (S)-Hydroxydecanoyl-CoA <=> 3-Oxodecanoyl-CoA. (S)-Hydroxydecanoyl-CoA + NAD+ <=> 3-Oxodecanoyl-CoA + NADH + H+ (R04743, EC 1.1.1.35). Catalysed by 3-hydroxyacyl-CoA dehydrogenase: FAM21731_00990, FAM21731_01947, FAM21731_01107.
* (S)-3-Hydroxyoctanoyl-CoA <=> 3-Oxooctanoyl-CoA. (S)-3-Hydroxyoctanoyl-CoA + NAD+ <=> 3-Oxooctanoyl-CoA + NADH + H+ (R04745, EC 1.1.1.35). Catalysed by 3-hydroxyacyl-CoA dehydrogenase: FAM21731_00990, FAM21731_01947, FAM21731_01107.
* (S)-Hydroxyhexanoyl-CoA <=> 3-Oxohexanoyl-CoA. (S)-Hydroxyhexanoyl-CoA + NAD+ <=> 3-Oxohexanoyl-CoA + NADH + H+ (R04748, EC 1.1.1.35). Catalysed by 3-hydroxyacyl-CoA dehydrogenase: FAM21731_00990, FAM21731_01947, FAM21731_01107.
* 3-Oxohexanoyl-CoA <=> Butanoyl-CoA + Acetyl-CoA. Acetyl-CoA + Butanoyl-CoA <=> CoA + 3-Oxohexanoyl-CoA (R01177, EC 2.3.1.9). Catalysed by acetyl-CoA C-acetyltransferase: FAM21731_01216.
* (S)-3-Hydroxybutanoyl-CoA <=> Acetoacetyl-CoA. (S)-3-Hydroxybutanoyl-CoA + NAD+ <=> Acetoacetyl-CoA + NADH + H+ (R01975, EC 1.1.1.35). Catalysed by 3-hydroxyacyl-CoA dehydrogenase: FAM21731_00990, FAM21731_01947, FAM21731_01107.
* Acetoacetyl-CoA <=> Acetyl-CoA. 2 Acetyl-CoA <=> CoA + Acetoacetyl-CoA (R00238, EC 2.3.1.9). Catalysed by acetyl-CoA C-acetyltransferase: FAM21731_01216.
* Primary alcohol <=> Aldehyde. Primary alcohol + NAD+ <=> Aldehyde + NADH + H+ (R00623, EC 1.1.1.1). Catalysed by acetaldehyde dehydrogenase / alcohol dehydrogenase: FAM21731_01252; alcohol dehydrogenase, propanol-preferring: FAM21731_02052, FAM21731_02271.

Name of this pathway: Fatty acid degradation - Lentilactobacillus parabuchneri
KEGG pathway lpar00071
Class: Metabolism > Lipid metabolism
